Fatty acids biosynthesis in Candidatus Daviesbacteria bacterium

Genome GCA_016432425.1 (Other_Bacteria); 1 of 15 orthologous groups present.

- AcpP, Acyl carrier protein (COG0236): HYW45_03680 (QQG43277.1, 77 aa)
Not found in this genome: AccA (COG0825), AccB (COG0511), AccC (COG0439), AccD (COG0777), FabD (COG0331), FabH (COG0332), FabG (COG1028), FabA (COG0764), FabI (COG0623), FabB (COG0304), PaaJ (COG0183), FadB (COG1250), CaiD (COG1024), CaiA (COG1960)
